Organism: Brassica napus
Source: MapMan bin assignment (PLAZA 5.0)

Metabolite transporter (204):
A01p07430, A01p07450, A01p08860, A01p13270, A01p14060, A01p14330, A01p16900, A01p30790, A01p31510, A01p31520, A01p33280, A01p33290, A01p41490, A02p00460, A02p04410, A02p05750, A02p11800, A02p11990, A02p17200, A02p17210, A02p17490, A03p04520, A03p04530, A03p15900, A03p19110,
A03p35620, A03p35630, A03p42400, A03p44230, A03p53010, A03p53020, A03p53030, A03p53780, A03p53940, A03p56190, A03p58730, A03p62760, A04p29440, A05p07540, A05p11310, A05p19670, A05p27040, A05p27050, A05p40260, A05p43690, A06p03840, A06p11160, A06p22870, A06p32200, A06p32210,
A06p32230, A06p38560, A06p41900, A07p06870, A07p06900, A07p08450, A07p24420, A07p29700, A07p30840, A07p33590, A07p33600, A07p37530, A07p38040, A07p39560, A08p05780, A08p08700, A08p15530, A08p15540, A08p19730, A08p21030, A08p21050, A08p31710, A08p32530, A08p33330, A09p00550,
A09p04750, A09p09010, A09p16620, A09p18350, A09p27920, A09p33180, A09p33220, A09p60250, A09p61540, A09p63500, A09p64390, A10p06310, A10p09950, A10p10010, A10p19140, A10p20020, A10p21720, A10p27150, A10p27160, A10p27170, BNapus_Darmor_BZH_scaffold_162p00240, BNapus_Darmor_BZH_scaffold_38p02200, BNapus_Darmor_BZH_scaffold_78p00220, C01p10380, C01p15960,
C01p17240, C01p17270, C01p17650, C01p21180, C01p36130, C01p36170, C01p38870, C01p39130, C01p40190, C01p40200, C01p40210, C01p42480, C01p42490, C01p42520, C01p42530, C02p04400, C02p04430, C02p09260, C02p19640, C02p20040, C02p28850, C02p28860, C02p29150, C02p64070, C03p05020,
C03p05050, C03p05060, C03p05070, C03p05080, C03p18650, C03p22330, C03p43250, C03p43270, C03p51860, C03p54640, C03p60690, C03p60700, C03p60720, C03p68370, C03p83890, C03p83930, C04p09020, C04p14650, C04p27880, C04p66730, C05p13280, C05p32530, C05p32560, C05p32700, C05p41720,
C05p41730, C05p59340, C05p63270, C06p01980, C06p04240, C06p25850, C06p33890, C06p35740, C06p40140, C06p40150, C06p45240, C06p45950, C06p47810, C07p10480, C07p10490, C07p13160, C07p35580, C07p35590, C07p39700, C07p51440, C07p51460, C07p51470, C07p52150, C07p52170, C07p52350,
C07p54490, C07p56680, C07p60360, C07p60420, C08p06440, C08p09600, C08p14810, C08p15760, C08p17040, C08p43720, C08p45120, C08p47000, C08p47010, C08p48090, C09p00310, C09p05120, C09p10470, C09p20190, C09p22890, C09p35400, C09p41670, C09p41680, C09p41790, C09p44010, C09p56480,
C09p59460, C09p66940, C09p66960, C09p66970

Metabolite transporter (5):
C08p41610, C01p00260, A01p00180, C03p33000, A03p27390

Metal-citrate complex transporter (15):
A03p35620, A08p24230, A05p40260, C05p59340, C03p43270, C03p43250, C05p32700, A03p35630, C05p59100, A08p02970, A03p21200, A05p19670, C03p25090, C03p77090, C03p89910

MapMan bin: Solute transport > carrier-mediated transport > MOP superfamily > MATE family
Identifier: 24.2.4.1
Parent bin: Solute transport > carrier-mediated transport > MOP superfamily
Child terms with annotated genes: Solute transport > carrier-mediated transport > MOP superfamily > MATE family > metabolite transporter (DTX) (204); Solute transport > carrier-mediated transport > MOP superfamily > MATE family > metabolite transporter (EDS5) (5); Solute transport > carrier-mediated transport > MOP superfamily > MATE family > metal-citrate complex transporter (FRD) (15)
